Organism: Burkholderia seminalis. Proteins placed by automatic annotation (unreviewed entries).

Member: tRNA-guanosine(34) preQ1 transglycosylase (EC 2.4.2.29). Genes: tgt (DT99_003530, A0A8A8D3K6)
  7-aminomethyl-7-carbaguanine + guanosine(34) in tRNA = 7-aminomethyl-7-carbaguanosine(34) in tRNA + guanine [RHEA:24104]
Member: S-adenosylmethionine:tRNA ribosyltransferase-isomerase (EC 2.4.99.17). Genes: queA (DT99_003535, A0A8A8D3X6)
  7-aminomethyl-7-carbaguanosine(34) in tRNA + S-adenosyl-L-methionine = epoxyqueuosine(34) in tRNA + adenine + L-methionine + 2 H(+) [RHEA:32155]

Pathway: tRNA-queuosine biosynthesis (trna modification) in Burkholderia seminalis.
